Purine salvage in Petrimonas mucosa ING2-E5A

Genome GCF_900095795.1 (Bacteroidota); 4 of 5 orthologous groups present.

- XapA, Purine nucleoside phosphorylase (COG0005; EC 2.4.2.1): ING2E5A_RS04885 (WP_071136436.1, 270 aa)
- Apt, Adenine/guanine phosphoribosyltransferases (COG0503; EC 2.4.2.7): ING2E5A_RS01205 (WP_071135839.1, 176 aa)
- HptA, Hypoxanthine-guanine phosphoribosyltransferase (COG0634; EC 2.4.2.8): ING2E5A_RS14165 (WP_071137965.1, 179 aa)
- Hpt1, Hypoxanthine phosphoribosyltransferase (COG2236; EC  2.4.2.8;EC 2.4.2.22): ING2E5A_RS12365 (WP_071137663.1, 132 aa)
Not found in this genome: DeoD (COG0813)
